Pentose phosphate pathway in Corynebacterium terpenotabidum Y-11

Class: Carbohydrate degradation. Proteins placed by automatic annotation (unreviewed entries).

Sub-pathway: D-glyceraldehyde 3-phosphate and beta-D-fructose 6-phosphate from D-ribose 5-phosphate and D-xylulose 5-phosphate (non-oxidative stage)
Step 2 of 3: transaldolase (EC 2.2.1.2). Genes: tal (A606_05775, S4XCF1)
  D-sedoheptulose 7-phosphate + D-glyceraldehyde 3-phosphate = D-erythrose 4-phosphate + beta-D-fructose 6-phosphate [RHEA:17053]

Sub-pathway: D-ribulose 5-phosphate from D-glucose 6-phosphate (oxidative stage)
Step 1 of 3: glucose-6-phosphate dehydrogenase (NADP(+)) (EC 1.1.1.49); glucose-6-phosphate dehydrogenase [NAD(P)(+)] (EC 1.1.1.363). Genes: zwf (A606_05780, S4XJQ3)
  D-glucose 6-phosphate + NADP(+) = 6-phospho-D-glucono-1,5-lactone + NADPH + H(+) [RHEA:15841]
Step 2 of 3: 6-phosphogluconolactonase (EC 3.1.1.31). Genes: pgl (A606_05790, S4XGM7)
  6-phospho-D-glucono-1,5-lactone + H2O = 6-phospho-D-gluconate + H(+) [RHEA:12556]
Step 3 of 3: phosphogluconate dehydrogenase (NADP(+)-dependent, decarboxylating) (EC 1.1.1.44). Genes: A606_05310 (S4XDU2)
  6-phospho-D-gluconate + NADP(+) = D-ribulose 5-phosphate + CO2 + NADPH [RHEA:10116]
